L-threonine biosynthesis in Piptocephalis cylindrospora

Class: Amino-acid biosynthesis. Proteins placed by automatic annotation (unreviewed entries).

Sub-pathway: L-threonine from L-aspartate
Step 3 of 5: homoserine dehydrogenase (EC 1.1.1.3). Genes: BJ684DRAFT_20918 (A0A4P9Y1K7)
  L-homoserine + NADP(+) = L-aspartate 4-semialdehyde + NADPH + H(+) [RHEA:15761]

Not placed at a step:
Other members. Genes: BJ684DRAFT_6965 (A0A4P9Y8V2)
